Pathway: Glutathione metabolism - Hymenobacter monticola
KEGG pathway hmt00480
Organism: Hymenobacter monticola (Prokaryotes > Bacteria > Bacteroidota > Hymenobacter)
Derived from the reference map by orthology, which does not show that the pathway is active here.
Class: Metabolism > Metabolism of other amino acids

[Reactions]
L-Glutamate => gamma-L-Glutamyl-L-cysteine. ATP + L-Glutamate + L-Cysteine <=> ADP + Orthophosphate + gamma-L-Glutamyl-L-cysteine (R00894, EC 6.3.2.2). Catalysed by glutamate---cysteine ligase / carboxylate-amine ligase: MTP16_16915.
5-Oxoproline => L-Glutamate. ATP + 5-Oxoproline + 2 H2O <=> ADP + Orthophosphate + L-Glutamate (R00251, EC 3.5.2.9). Catalysed by 5-oxoprolinase (ATP-hydrolysing) subunit A: MTP16_08080.
Glutathione => Glutathione disulfide. Hydrogen peroxide + 2 Glutathione <=> Glutathione disulfide + 2 H2O (R00274, EC 1.11.1.9). Catalysed by glutathione peroxidase: MTP16_21810, MTP16_24075.
Glutathione => Cys-Gly + L-Glutamate. Glutathione + H2O <=> Cys-Gly + L-Glutamate (R00494, EC 3.4.19.13). Catalysed by gamma-glutamyltranspeptidase / glutathione hydrolase: ggt (MTP16_22485).
Cys-Gly => Glycine + L-Cysteine. Cys-Gly + H2O <=> L-Cysteine + Glycine (R00899, EC 3.4.11.1, 3.4.11.2). Catalysed by leucyl aminopeptidase: MTP16_18805; aminopeptidase N: MTP16_02385, MTP16_08095, MTP16_10300, MTP16_20625.
Glutathione + L-Amino acid => (5-L-Glutamyl)-L-amino acid + Cys-Gly. Glutathione + L-Amino acid <=> Cys-Gly + (5-L-Glutamyl)-L-amino acid (R01262, EC 2.3.2.2). Catalysed by gamma-glutamyltranspeptidase / glutathione hydrolase: ggt.
R-S-Glutathione => R-S-Cysteinylglycine + L-Glutamate. R-S-Glutathione + H2O <=> R-S-Cysteinylglycine + L-Glutamate (R03916, EC 2.3.2.2). Catalysed by gamma-glutamyltranspeptidase / glutathione hydrolase: ggt.
R-S-Cysteinylglycine => S-Substituted L-cysteine + Glycine. R-S-Cysteinylglycine + H2O <=> S-Substituted L-cysteine + Glycine (R04951, EC 3.4.11.1, 3.4.11.2). Catalysed by leucyl aminopeptidase: MTP16_18805; aminopeptidase N: MTP16_02385, MTP16_08095, MTP16_10300, MTP16_20625.
NADP+ => NADPH. Isocitrate + NADP+ <=> 2-Oxoglutarate + CO2 + NADPH + H+ (R00267, EC 1.1.1.42). Catalysed by isocitrate dehydrogenase: MTP16_04765, icd (MTP16_10535).
NADP+ => NADPH. 6-Phospho-D-gluconate + NADP+ <=> D-Ribulose 5-phosphate + CO2 + NADPH + H+ (R01528, EC 1.1.1.44). Catalysed by 6-phosphogluconate dehydrogenase: gndA (MTP16_10420).
NADP+ => NADPH. beta-D-Glucose 6-phosphate + NADP+ <=> D-Glucono-1,5-lactone 6-phosphate + NADPH + H+ (R02736, EC 1.1.1.363, 1.1.1.49). Catalysed by glucose-6-phosphate 1-dehydrogenase: zwf (MTP16_10415).
Putrescine => Spermidine. S-Adenosylmethioninamine + Putrescine <=> 5'-Methylthioadenosine + Spermidine (R01920, EC 2.5.1.16). Catalysed by spermidine synthase: MTP16_18305.
Cadaverine => Aminopropylcadaverine. S-Adenosylmethioninamine + Cadaverine <=> 5'-Methylthioadenosine + Aminopropylcadaverine (R08359, EC 2.5.1.16). Catalysed by spermidine synthase: MTP16_18305.
